A KEGG organism pathway
Organism: Stutzerimonas kunmingensis (Prokaryotes > Bacteria > other Gammaproteobacteria > Stutzerimonas)
Genes are placed on KEGG's reference pathway by orthology. The organism may not use every step.

[Reaction sequence 1]
1) L-Glutamate => L-Glutamyl 5-phosphate. ATP + L-Glutamate <=> ADP + L-Glutamyl 5-phosphate (R00239, EC 2.7.2.11). Catalysed by glutamate 5-kinase: proB (LW136_17490).
2) L-Glutamyl 5-phosphate => L-Glutamate 5-semialdehyde. L-Glutamate 5-semialdehyde + Orthophosphate + NADP+ <=> L-Glutamyl 5-phosphate + NADPH + H+ (R03313, EC 1.2.1.41). Catalysed by glutamate-5-semialdehyde dehydrogenase: LW136_02460.
3) L-Glutamate 5-semialdehyde <=> (S)-1-Pyrroline-5-carboxylate. L-Glutamate 5-semialdehyde <=> (S)-1-Pyrroline-5-carboxylate + H2O (R03314). Non-enzymatic.
4) (S)-1-Pyrroline-5-carboxylate <=> L-Proline. L-Proline + NADP+ <=> (S)-1-Pyrroline-5-carboxylate + NADPH + H+ (R01251, EC 1.5.1.2). Catalysed by pyrroline-5-carboxylate reductase: proC (LW136_01450).

[Reaction sequence 2]
1) L-Proline => (S)-1-Pyrroline-5-carboxylate. L-Proline + Quinone <=> (S)-1-Pyrroline-5-carboxylate + Hydroquinone (R01253, EC 1.5.5.2). Catalysed by RHH-type transcriptional regulator, proline utilization regulon repressor / proline dehydrogenase / delta 1-pyrroline-5-carboxylate dehydrogenase: putA (LW136_07030).
2) (S)-1-Pyrroline-5-carboxylate <=> L-Glutamate 5-semialdehyde. L-Glutamate 5-semialdehyde <=> (S)-1-Pyrroline-5-carboxylate + H2O (R03314). Non-enzymatic.
3) L-Glutamate 5-semialdehyde => L-Glutamate. L-Glutamate 5-semialdehyde + NADP+ + H2O <=> L-Glutamate + NADPH + H+ (R13148, EC 1.2.1.88). Catalysed by RHH-type transcriptional regulator, proline utilization regulon repressor / proline dehydrogenase / delta 1-pyrroline-5-carboxylate dehydrogenase: putA.

[Reaction sequence 3 (genes listed for only part of it)]
1) L-Arginine => Agmatine. L-Arginine <=> Agmatine + CO2 (R00566, EC 4.1.1.19). Catalysed by arginine decarboxylase: LW136_12590; arginine decarboxylase: speA (LW136_17400).
2) Agmatine => Putrescine. Reaction R01157. No gene is listed for this step.
3) New starting compound: S-Adenosyl-L-methionine => S-Adenosylmethioninamine. S-Adenosyl-L-methionine + H+ <=> S-Adenosylmethioninamine + CO2 (R00178, EC 4.1.1.50). Catalysed by S-adenosylmethionine decarboxylase: speD (LW136_18970).
4) S-Adenosylmethioninamine + Putrescine => Spermidine. S-Adenosylmethioninamine + Putrescine <=> 5'-Methylthioadenosine + Spermidine (R01920, EC 2.5.1.16). Catalysed by spermidine synthase: speE (LW136_13630).

[Further reactions]
- N2-Succinyl-L-ornithine => N-Succinyl-L-glutamate 5-semialdehyde. N2-Succinyl-L-ornithine + 2-Oxoglutarate <=> N-Succinyl-L-glutamate 5-semialdehyde + L-Glutamate (R04217, EC 2.6.1.81). Catalysed by succinylornithine aminotransferase: LW136_09445.
- N-Succinyl-L-glutamate => L-Glutamate. N-Succinyl-L-glutamate + H2O <=> L-Glutamate + Succinate (R00411, EC 3.5.1.96). Catalysed by succinylglutamate desuccinylase: LW136_09455.
- gamma-L-Glutamylputrescine => gamma-Glutamyl-gamma-aminobutyraldehyde. gamma-L-Glutamylputrescine + H2O + Oxygen <=> gamma-Glutamyl-gamma-aminobutyraldehyde + Ammonia + Hydrogen peroxide (R07415, EC 1.4.3.-). Catalysed by gamma-glutamylputrescine oxidase: LW136_13360, LW136_19845.
- (S)-1-Pyrroline-5-carboxylate <=> L-Proline. L-Proline + NAD+ <=> (S)-1-Pyrroline-5-carboxylate + NADH + H+ (R01248, EC 1.5.1.2). Catalysed by pyrroline-5-carboxylate reductase: proC.
- L-Ornithine => Putrescine. L-Ornithine <=> Putrescine + CO2 (R00670, EC 4.1.1.17). Catalysed by ornithine decarboxylase: LW136_17310.
- 4-Guanidinobutanamide => 4-Guanidinobutanoate. 4-Guanidinobutanamide + H2O <=> 4-Guanidinobutanoate + Ammonia (R03180, EC 3.5.1.4). Catalysed by amidase: LW136_17670, LW136_17685.
- 4-Guanidinobutanal => 4-Guanidinobutanoate. 4-Guanidinobutanal + NAD+ + H2O <=> 4-Guanidinobutanoate + NADH + H+ (R03177, EC 1.2.1.54). Catalysed by 4-guanidinobutyraldehyde dehydrogenase / NAD-dependent aldehyde dehydrogenase: LW136_22230.
- Agmatine => N-Carbamoylputrescine. Agmatine + H2O <=> N-Carbamoylputrescine + Ammonia (R01416, EC 3.5.3.12). Catalysed by agmatine deiminase: aguA (LW136_22150).
- N-Carbamoylputrescine => Putrescine. N-Carbamoylputrescine + H2O <=> Putrescine + CO2 + Ammonia (R01152, EC 3.5.1.53). Catalysed by N-carbamoylputrescine amidase: aguB (LW136_22145).
- 4-Aminobutyraldehyde => 4-Aminobutanoate. 4-Aminobutyraldehyde + NAD+ + H2O <=> 4-Aminobutanoate + NADH + H+ (R02549, EC 1.2.1.-). Catalysed by 4-guanidinobutyraldehyde dehydrogenase / NAD-dependent aldehyde dehydrogenase: LW136_22230.
- Putrescine => 4-Aminobutyraldehyde. Putrescine + Pyruvate <=> 4-Aminobutyraldehyde + L-Alanine (R08714, EC 2.6.1.113). Catalysed by putrescine---pyruvate transaminase: LW136_22120.
- Carboxyspermidine => Spermidine. Carboxyspermidine <=> Spermidine + CO2 (R09081, EC 4.1.1.96). Catalysed by carboxynorspermidine decarboxylase: LW136_05045.
- Creatinine <=> Creatine. Creatinine + H2O <=> Creatine (R01884, EC 3.5.2.10). Catalysed by creatinine amidohydrolase: LW136_11205.
- Creatinine => N-Methylhydantoin. Creatinine + H2O <=> N-Methylhydantoin + Ammonia (R02922, EC 3.5.4.21). Catalysed by cytosine/creatinine deaminase: codA (LW136_03475).
- L-Glutamate 5-semialdehyde => L-Glutamate. L-Glutamate 5-semialdehyde + NAD+ + H2O <=> L-Glutamate + NADH + H+ (R00245, EC 1.2.1.88). Catalysed by RHH-type transcriptional regulator, proline utilization regulon repressor / proline dehydrogenase / delta 1-pyrroline-5-carboxylate dehydrogenase: putA.
- (S)-1-Pyrroline-5-carboxylate => L-Glutamate. (S)-1-Pyrroline-5-carboxylate + NAD+ + 2 H2O <=> L-Glutamate + NADH + H+ (R00707, EC 1.2.1.88). Catalysed by RHH-type transcriptional regulator, proline utilization regulon repressor / proline dehydrogenase / delta 1-pyrroline-5-carboxylate dehydrogenase: putA.
- L-1-Pyrroline-3-hydroxy-5-carboxylate => Hydroxyproline. Hydroxyproline + NAD+ <=> L-1-Pyrroline-3-hydroxy-5-carboxylate + NADH + H+ (R03291, EC 1.5.1.2). Catalysed by pyrroline-5-carboxylate reductase: proC.
- L-1-Pyrroline-3-hydroxy-5-carboxylate => Hydroxyproline. Hydroxyproline + NADP+ <=> L-1-Pyrroline-3-hydroxy-5-carboxylate + NADPH + H+ (R03293, EC 1.5.1.2). Catalysed by pyrroline-5-carboxylate reductase: proC.
- L-4-Hydroxyglutamate semialdehyde => L-erythro-4-Hydroxyglutamate. L-erythro-4-Hydroxyglutamate + NADH + H+ <=> L-4-Hydroxyglutamate semialdehyde + NAD+ + H2O (R05051, EC 1.2.1.88). Catalysed by RHH-type transcriptional regulator, proline utilization regulon repressor / proline dehydrogenase / delta 1-pyrroline-5-carboxylate dehydrogenase: putA.
- L-erythro-4-Hydroxyglutamate => (4R)-4-Hydroxy-2-oxoglutarate. L-erythro-4-Hydroxyglutamate + 2-Oxoglutarate <=> (4R)-4-Hydroxy-2-oxoglutarate + L-Glutamate (R05052, EC 2.6.1.1). Catalysed by aspartate aminotransferase: LW136_03495.
- L-1-Pyrroline-3-hydroxy-5-carboxylate => L-erythro-4-Hydroxyglutamate. L-1-Pyrroline-3-hydroxy-5-carboxylate + NAD+ + 2 H2O <=> L-erythro-4-Hydroxyglutamate + NADH + H+ (R04444, EC 1.2.1.88). Catalysed by RHH-type transcriptional regulator, proline utilization regulon repressor / proline dehydrogenase / delta 1-pyrroline-5-carboxylate dehydrogenase: putA.
- L-1-Pyrroline-3-hydroxy-5-carboxylate => L-erythro-4-Hydroxyglutamate. L-1-Pyrroline-3-hydroxy-5-carboxylate + NADP+ + 2 H2O <=> L-erythro-4-Hydroxyglutamate + NADPH + H+ (R04445, EC 1.2.1.88). Catalysed by RHH-type transcriptional regulator, proline utilization regulon repressor / proline dehydrogenase / delta 1-pyrroline-5-carboxylate dehydrogenase: putA.
- Peptide => L-Proline. Peptide + H2O <=> L-Proline + Peptide (R00135, EC 3.4.11.5). Catalysed by proline iminopeptidase: pip (LW136_20605).
- Carboxynorspermidine => Norspermidine. Carboxynorspermidine <=> Norspermidine + CO2 (R09082, EC 4.1.1.96). Catalysed by carboxynorspermidine decarboxylase: LW136_05045.

Name of this pathway: Arginine and proline metabolism - Stutzerimonas kunmingensis
KEGG pathway pkg00330
Class: Metabolism > Amino acid metabolism

[Modules complete in this genome]
- Proline biosynthesis, glutamate => proline (M00015)
- Proline degradation, proline => glutamate (M00970)
